A KEGG organism pathway
Organism: Sylvia atricapilla (blackcap) (Eukaryotes > Animals > Birds > Passeriformes)
Genes are placed on KEGG's reference pathway by orthology. The organism may not use every step.
Only part of this genome's gene assignments is listed here.

## Reaction sequence 1
Step 1: (Gal)2 (GlcA)1 (Xyl)1 (Ser)1 => (Gal)2 (GalNAc)1 (GlcA)1 (Xyl)1 (Ser)1. UDP-N-acetyl-D-galactosamine + G00157 <=> UDP + G00158 (R05929, EC 2.4.1.174). Catalysed by chondroitin sulfate N-acetylgalactosaminyltransferase 1/2: CSGALNACT1 (136360493), CSGALNACT2 (136364300).
Step 2: (Gal)2 (GalNAc)1 (GlcA)1 (Xyl)1 (Ser)1 => (Gal)2 (GalNAc)1 (GlcA)2 (Xyl)1 (Ser)1. UDP-D-glucuronate + G00158 <=> UDP + G00159 (R05931, EC 2.4.1.226). Catalysed by chondroitin polymerizing factor: CHPF (136363569); chondroitin polymerizing factor 2: CHPF2 (136375666); chondroitin sulfate synthase: CHSY1 (136366939), CHSY3 (136373756).
Step 3: (Gal)2 (GalNAc)1 (GlcA)2 (Xyl)1 (Ser)1 => (Gal)2 (GalNAc)2 (GlcA)2 (Xyl)1 (Ser)1. UDP-N-acetyl-D-galactosamine + G00159 <=> UDP + G00160 (R05932, EC 2.4.1.175). Catalysed by chondroitin polymerizing factor: CHPF; chondroitin sulfate synthase: CHSY1, CHSY3.

## Reaction sequence 2 (genes listed for only part of it)
Step 1: [Protein]-L-serine => (Xyl)1 (Ser)1. UDP-D-xylose + [Protein]-L-serine <=> UDP + G00154 (R05925, EC 2.4.2.26). Catalysed by protein xylosyltransferase: XYLT1 (136368214), XYLT2 (136369231).
Step 2: (Xyl)1 (Ser)1 => (Gal)1 (Xyl)1 (Ser)1. UDP-D-galactose + G00154 <=> UDP + G00155 (R05926, EC 2.4.1.133). Catalysed by xylosylprotein 4-beta-galactosyltransferase: B4GALT7 (136367592).
Step 3: (Gal)1 (Xyl)1 (Ser)1 => (Gal)2 (Xyl)1 (Ser)1. UDP-D-galactose + G00155 <=> UDP + G00156 (R05927, EC 2.4.1.134). Catalysed by galactosylxylosylprotein 3-beta-galactosyltransferase: B3GALT6 (136370672).
Step 4: (Gal)2 (Xyl)1 (Ser)1 => (Gal)2 (GlcA)1 (Xyl)1 (Ser)1. Reaction R05928.

## Other genes on the map
* CHST11 (136361795): (RefSeq) carbohydrate sulfotransferase 11 [K01017; EC 2.8.2.5]
* CHST3 (136364429): (RefSeq) carbohydrate sulfotransferase 3 isoform X1 [K01020; EC 2.8.2.17]
* UST (136359216): (RefSeq) uronyl 2-sulfotransferase [K03193; EC 2.8.2.-]
* CHST12 (136367906): (RefSeq) carbohydrate sulfotransferase 12 [K04742; EC 2.8.2.5]
* CHST7 (136357916): (RefSeq) carbohydrate sulfotransferase 7 [K04743; EC 2.8.2.17]
* CHST13 (136365933): (RefSeq) carbohydrate sulfotransferase 13 [K07779; EC 2.8.2.5]
* CHST14 (136362289): (RefSeq) carbohydrate sulfotransferase 14 [K08105; EC 2.8.2.35]
* CHST15 (136363962): (RefSeq) carbohydrate sulfotransferase 15 [K08106; EC 2.8.2.33]

The pathway described above: Glycosaminoglycan biosynthesis - chondroitin sulfate / dermatan sulfate - Sylvia atricapilla (blackcap)
KEGG pathway sati00532
Class: Metabolism > Glycan biosynthesis and metabolism

## Modules complete in this genome
* Glycosaminoglycan biosynthesis, chondroitin sulfate backbone (M00058)
